Ribosome biogenesis in eukaryotes - Schistocerca gregaria (desert locust) (part 1 of 8)
KEGG pathway sgre03008
Organism: Schistocerca gregaria (desert locust) (Eukaryotes > Animals > Insects > other Insecta)
The steps and any description are KEGG's general ones. This genome's genes are matched to them by orthology.
Class: Genetic Information Processing > Translation

Ribosomes are the cellular factories responsible for making proteins. In eukaryotes, ribosome biogenesis involves the production and correct assembly of four rRNAs and about 80 ribosomal proteins. It requires hundreds of factors not present in the mature particle. In the absence of these proteins, ribosome biogenesis is stalled and cell growth is terminated even under optimal growth conditions. The primary pre-rRNA transcript is assembled into the 90S pre-ribosome, which contains both 40S and 60S assembly factors. Within this complex, the pre-rRNA is cleaved. pre-60S ribosomes are subjected to several sequential processing steps in the nucleoplasm involving numerous assembly intermediates before it is exported to the cytoplasm and matured into the 60S ribosomal subunit. The pre-40S ribosome is matured to the small ribosomal subunit in the cytoplasm by cleavage.

## Genes
* 126279765: small subunit 18S ribosomal RNA [K01979]
* 126279766: small subunit 18S ribosomal RNA [K01979]
* 126300082: small subunit 18S ribosomal RNA [K01979]
* 126300083: small subunit 18S ribosomal RNA [K01979]
* 126300085: small subunit 18S ribosomal RNA [K01979]
* 126300086: small subunit 18S ribosomal RNA [K01979]
* 126300087: small subunit 18S ribosomal RNA [K01979]
* 126300089: small subunit 18S ribosomal RNA [K01979]
* 126300090: small subunit 18S ribosomal RNA [K01979]
* 126300091: small subunit 18S ribosomal RNA [K01979]
* 126300092: small subunit 18S ribosomal RNA [K01979]
* 126300093: small subunit 18S ribosomal RNA [K01979]
* 126300094: small subunit 18S ribosomal RNA [K01979]
* 126300095: small subunit 18S ribosomal RNA [K01979]
* 126300097: small subunit 18S ribosomal RNA [K01979]
* 126300098: small subunit 18S ribosomal RNA [K01979]
* 126300100: small subunit 18S ribosomal RNA [K01979]
* 126300101: small subunit 18S ribosomal RNA [K01979]
* 126300102: small subunit 18S ribosomal RNA [K01979]
* 126301139: small subunit 18S ribosomal RNA [K01979]
* 126301141: small subunit 18S ribosomal RNA [K01979]
* 126301142: small subunit 18S ribosomal RNA [K01979]
* 126301143: small subunit 18S ribosomal RNA [K01979]
* 126301144: small subunit 18S ribosomal RNA [K01979]
* 126301146: small subunit 18S ribosomal RNA [K01979]
* 126301147: small subunit 18S ribosomal RNA [K01979]
* 126301148: small subunit 18S ribosomal RNA [K01979]
* 126301149: small subunit 18S ribosomal RNA [K01979]
* 126301150: small subunit 18S ribosomal RNA [K01979]
* 126301152: small subunit 18S ribosomal RNA [K01979]
* 126301153: small subunit 18S ribosomal RNA [K01979]
* 126301154: small subunit 18S ribosomal RNA [K01979]
* 126301155: small subunit 18S ribosomal RNA [K01979]
* 126301156: small subunit 18S ribosomal RNA [K01979]
* 126301158: small subunit 18S ribosomal RNA [K01979]
* 126301159: small subunit 18S ribosomal RNA [K01979]
* 126301160: small subunit 18S ribosomal RNA [K01979]
* 126301237: small subunit 18S ribosomal RNA [K01979]
* 126301238: small subunit 18S ribosomal RNA [K01979]
* 126301240: small subunit 18S ribosomal RNA [K01979]
* 126301241: small subunit 18S ribosomal RNA [K01979]
* 126301242: small subunit 18S ribosomal RNA [K01979]
* 126301243: small subunit 18S ribosomal RNA [K01979]
* 126301244: small subunit 18S ribosomal RNA [K01979]
* 126301246: small subunit 18S ribosomal RNA [K01979]
* 126301247: small subunit 18S ribosomal RNA [K01979]
* 126301248: small subunit 18S ribosomal RNA [K01979]
* 126301249: small subunit 18S ribosomal RNA [K01979]
* 126301251: small subunit 18S ribosomal RNA [K01979]
* 126304784: small subunit 18S ribosomal RNA [K01979]
* 126304785: small subunit 18S ribosomal RNA [K01979]
* 126304786: small subunit 18S ribosomal RNA [K01979]
* 126304787: small subunit 18S ribosomal RNA [K01979]
* 126304788: small subunit 18S ribosomal RNA [K01979]
* 126304791: small subunit 18S ribosomal RNA [K01979]
* 126304792: small subunit 18S ribosomal RNA [K01979]
* 126304793: small subunit 18S ribosomal RNA [K01979]
* 126304794: small subunit 18S ribosomal RNA [K01979]
* 126304795: small subunit 18S ribosomal RNA [K01979]
* 126304796: small subunit 18S ribosomal RNA [K01979]
* 126304797: small subunit 18S ribosomal RNA [K01979]
* 126304798: small subunit 18S ribosomal RNA [K01979]
* 126304799: small subunit 18S ribosomal RNA [K01979]
* 126304867: small subunit 18S ribosomal RNA [K01979]
* 126304869: small subunit 18S ribosomal RNA [K01979]
* 126304870: small subunit 18S ribosomal RNA [K01979]
* 126304872: small subunit 18S ribosomal RNA [K01979]
* 126304873: small subunit 18S ribosomal RNA [K01979]
* 126304874: small subunit 18S ribosomal RNA [K01979]
* 126304875: small subunit 18S ribosomal RNA [K01979]
* 126304876: small subunit 18S ribosomal RNA [K01979]
* 126304877: small subunit 18S ribosomal RNA [K01979]
* 126304878: small subunit 18S ribosomal RNA [K01979]
* 126304880: small subunit 18S ribosomal RNA [K01979]
* 126304881: small subunit 18S ribosomal RNA [K01979]
* 126304882: small subunit 18S ribosomal RNA [K01979]
* 126304884: small subunit 18S ribosomal RNA [K01979]
* 126304885: small subunit 18S ribosomal RNA [K01979]
* 126304886: small subunit 18S ribosomal RNA [K01979]
* 126304887: small subunit 18S ribosomal RNA [K01979]
* 126304888: small subunit 18S ribosomal RNA [K01979]
* 126304892: small subunit 18S ribosomal RNA [K01979]
* 126304893: small subunit 18S ribosomal RNA [K01979]
* 126304894: small subunit 18S ribosomal RNA [K01979]
* 126304895: small subunit 18S ribosomal RNA [K01979]
* 126304896: small subunit 18S ribosomal RNA [K01979]
* 126304897: small subunit 18S ribosomal RNA [K01979]
* 126305043: small subunit 18S ribosomal RNA [K01979]
* 126305044: small subunit 18S ribosomal RNA [K01979]
* 126305169: small subunit 18S ribosomal RNA [K01979]
* 126305170: small subunit 18S ribosomal RNA [K01979]
* 126305171: small subunit 18S ribosomal RNA [K01979]
* 126305172: small subunit 18S ribosomal RNA [K01979]
* 126305173: small subunit 18S ribosomal RNA [K01979]
* 126305174: small subunit 18S ribosomal RNA [K01979]
* 126305176: small subunit 18S ribosomal RNA [K01979]
* 126305178: small subunit 18S ribosomal RNA [K01979]
* 126305291: small subunit 18S ribosomal RNA [K01979]
* 126305292: small subunit 18S ribosomal RNA [K01979]
* 126305293: small subunit 18S ribosomal RNA [K01979]
* 126305294: small subunit 18S ribosomal RNA [K01979]
* 126305295: small subunit 18S ribosomal RNA [K01979]
* 126305298: small subunit 18S ribosomal RNA [K01979]
* 126305300: small subunit 18S ribosomal RNA [K01979]
* 126305301: small subunit 18S ribosomal RNA [K01979]
* 126305302: small subunit 18S ribosomal RNA [K01979]
* 126305303: small subunit 18S ribosomal RNA [K01979]
* 126305304: small subunit 18S ribosomal RNA [K01979]
* 126305305: small subunit 18S ribosomal RNA [K01979]
* 126305306: small subunit 18S ribosomal RNA [K01979]
* 126305307: small subunit 18S ribosomal RNA [K01979]
* 126305309: small subunit 18S ribosomal RNA [K01979]
* 126305310: small subunit 18S ribosomal RNA [K01979]
* 126305312: small subunit 18S ribosomal RNA [K01979]
* 126305313: small subunit 18S ribosomal RNA [K01979]
* 126305314: small subunit 18S ribosomal RNA [K01979]
* 126305315: small subunit 18S ribosomal RNA [K01979]
* 126305316: small subunit 18S ribosomal RNA [K01979]
* 126305317: small subunit 18S ribosomal RNA [K01979]
* 126305318: small subunit 18S ribosomal RNA [K01979]
* 126305320: small subunit 18S ribosomal RNA [K01979]
* 126305321: small subunit 18S ribosomal RNA [K01979]
* 126305322: small subunit 18S ribosomal RNA [K01979]
* 126305324: small subunit 18S ribosomal RNA [K01979]
* 126305325: small subunit 18S ribosomal RNA [K01979]
* 126305326: small subunit 18S ribosomal RNA [K01979]
* 126305327: small subunit 18S ribosomal RNA [K01979]
* 126305328: small subunit 18S ribosomal RNA [K01979]
* 126305329: small subunit 18S ribosomal RNA [K01979]
* 126305331: small subunit 18S ribosomal RNA [K01979]
* 126305332: small subunit 18S ribosomal RNA [K01979]
* 126305333: small subunit 18S ribosomal RNA [K01979]
* 126305334: small subunit 18S ribosomal RNA [K01979]
* 126305336: small subunit 18S ribosomal RNA [K01979]
* 126305337: small subunit 18S ribosomal RNA [K01979]
* 126305338: small subunit 18S ribosomal RNA [K01979]
* 126305339: small subunit 18S ribosomal RNA [K01979]
* 126305340: small subunit 18S ribosomal RNA [K01979]
* 126305342: small subunit 18S ribosomal RNA [K01979]
* 126305343: small subunit 18S ribosomal RNA [K01979]
* 126305344: small subunit 18S ribosomal RNA [K01979]
* 126305345: small subunit 18S ribosomal RNA [K01979]
* 126305346: small subunit 18S ribosomal RNA [K01979]
* 126305348: small subunit 18S ribosomal RNA [K01979]
* 126305349: small subunit 18S ribosomal RNA [K01979]
* 126305350: small subunit 18S ribosomal RNA [K01979]
* 126305351: small subunit 18S ribosomal RNA [K01979]
* 126305353: small subunit 18S ribosomal RNA [K01979]
* 126305354: small subunit 18S ribosomal RNA [K01979]
* 126305355: small subunit 18S ribosomal RNA [K01979]
* 126305356: small subunit 18S ribosomal RNA [K01979]
* 126305357: small subunit 18S ribosomal RNA [K01979]
* 126305358: small subunit 18S ribosomal RNA [K01979]
* 126305360: small subunit 18S ribosomal RNA [K01979]
* 126305361: small subunit 18S ribosomal RNA [K01979]
* 126307516: small subunit 18S ribosomal RNA [K01979]
* 126307517: small subunit 18S ribosomal RNA [K01979]
* 126307518: small subunit 18S ribosomal RNA [K01979]
* 126307575: small subunit 18S ribosomal RNA [K01979]
* 126307576: small subunit 18S ribosomal RNA [K01979]
* 126307577: small subunit 18S ribosomal RNA [K01979]
* 126307578: small subunit 18S ribosomal RNA [K01979]
* 126307579: small subunit 18S ribosomal RNA [K01979]
* 126307581: small subunit 18S ribosomal RNA [K01979]
* 126307582: small subunit 18S ribosomal RNA [K01979]
* 126307583: small subunit 18S ribosomal RNA [K01979]
* 126307585: small subunit 18S ribosomal RNA [K01979]
* 126307586: small subunit 18S ribosomal RNA [K01979]
* 126307587: small subunit 18S ribosomal RNA [K01979]
* 126307588: small subunit 18S ribosomal RNA [K01979]
* 126307589: small subunit 18S ribosomal RNA [K01979]
* 126307590: small subunit 18S ribosomal RNA [K01979]
* 126307592: small subunit 18S ribosomal RNA [K01979]
* 126307593: small subunit 18S ribosomal RNA [K01979]
* 126307594: small subunit 18S ribosomal RNA [K01979]
* 126307595: small subunit 18S ribosomal RNA [K01979]
* 126307597: small subunit 18S ribosomal RNA [K01979]
* 126307598: small subunit 18S ribosomal RNA [K01979]
* 126307599: small subunit 18S ribosomal RNA [K01979]
* 126307600: small subunit 18S ribosomal RNA [K01979]
* 126307601: small subunit 18S ribosomal RNA [K01979]
* 126311064: small subunit 18S ribosomal RNA [K01979]
* 126311065: small subunit 18S ribosomal RNA [K01979]
* 126311067: small subunit 18S ribosomal RNA [K01979]
* 126311068: small subunit 18S ribosomal RNA [K01979]
* 126311069: small subunit 18S ribosomal RNA [K01979]
* 126311071: small subunit 18S ribosomal RNA [K01979]
* 126311072: small subunit 18S ribosomal RNA [K01979]
* 126311073: small subunit 18S ribosomal RNA [K01979]
* 126311074: small subunit 18S ribosomal RNA [K01979]
* 126311075: small subunit 18S ribosomal RNA [K01979]
* 126311076: small subunit 18S ribosomal RNA [K01979]
* 126311078: small subunit 18S ribosomal RNA [K01979]
* 126311079: small subunit 18S ribosomal RNA [K01979]
* 126311080: small subunit 18S ribosomal RNA [K01979]
* 126311081: small subunit 18S ribosomal RNA [K01979]
* 126311083: small subunit 18S ribosomal RNA [K01979]
* 126311084: small subunit 18S ribosomal RNA [K01979]
* 126311159: small subunit 18S ribosomal RNA [K01979]
* 126311160: small subunit 18S ribosomal RNA [K01979]
* 126311161: small subunit 18S ribosomal RNA [K01979]
* 126311162: small subunit 18S ribosomal RNA [K01979]
* 126311163: small subunit 18S ribosomal RNA [K01979]
* 126311164: small subunit 18S ribosomal RNA [K01979]
* 126311165: small subunit 18S ribosomal RNA [K01979]
* 126311167: small subunit 18S ribosomal RNA [K01979]
* 126311168: small subunit 18S ribosomal RNA [K01979]
* 126311169: small subunit 18S ribosomal RNA [K01979]
* 126311171: small subunit 18S ribosomal RNA [K01979]
* 126311172: small subunit 18S ribosomal RNA [K01979]
* 126311173: small subunit 18S ribosomal RNA [K01979]
* 126311174: small subunit 18S ribosomal RNA [K01979]
* 126311175: small subunit 18S ribosomal RNA [K01979]
* 126311269: small subunit 18S ribosomal RNA [K01979]
* 126311324: small subunit 18S ribosomal RNA [K01979]
* 126311325: small subunit 18S ribosomal RNA [K01979]
* 126311326: small subunit 18S ribosomal RNA [K01979]
* 126311327: small subunit 18S ribosomal RNA [K01979]
* 126311328: small subunit 18S ribosomal RNA [K01979]
* 126311329: small subunit 18S ribosomal RNA [K01979]
* 126311330: small subunit 18S ribosomal RNA [K01979]
* 126311331: small subunit 18S ribosomal RNA [K01979]
* 126311332: small subunit 18S ribosomal RNA [K01979]
* 126311335: small subunit 18S ribosomal RNA [K01979]
* 126311336: small subunit 18S ribosomal RNA [K01979]
* 126311337: small subunit 18S ribosomal RNA [K01979]
* 126311338: small subunit 18S ribosomal RNA [K01979]
* 126311339: small subunit 18S ribosomal RNA [K01979]
* 126311340: small subunit 18S ribosomal RNA [K01979]
* 126311341: small subunit 18S ribosomal RNA [K01979]
* 126311342: small subunit 18S ribosomal RNA [K01979]
* 126311343: small subunit 18S ribosomal RNA [K01979]
* 126311344: small subunit 18S ribosomal RNA [K01979]
* 126311347: small subunit 18S ribosomal RNA [K01979]
* 126311348: small subunit 18S ribosomal RNA [K01979]
* 126311349: small subunit 18S ribosomal RNA [K01979]
* 126311350: small subunit 18S ribosomal RNA [K01979]
* 126311351: small subunit 18S ribosomal RNA [K01979]
* 126311400: small subunit 18S ribosomal RNA [K01979]
* 126311401: small subunit 18S ribosomal RNA [K01979]
* 126311668: small subunit 18S ribosomal RNA [K01979]
* 126311669: small subunit 18S ribosomal RNA [K01979]
* 126311670: small subunit 18S ribosomal RNA [K01979]
* 126311671: small subunit 18S ribosomal RNA [K01979]
* 126311672: small subunit 18S ribosomal RNA [K01979]
* 126311673: small subunit 18S ribosomal RNA [K01979]
* 126311674: small subunit 18S ribosomal RNA [K01979]
* 126311677: small subunit 18S ribosomal RNA [K01979]
* 126311701: small subunit 18S ribosomal RNA [K01979]
* 126311702: small subunit 18S ribosomal RNA [K01979]
* 126311703: small subunit 18S ribosomal RNA [K01979]
* 126311704: small subunit 18S ribosomal RNA [K01979]
* 126311705: small subunit 18S ribosomal RNA [K01979]
* 126312917: small subunit 18S ribosomal RNA [K01979]
* 126312918: small subunit 18S ribosomal RNA [K01979]
* 126312919: small subunit 18S ribosomal RNA [K01979]
* 126312921: small subunit 18S ribosomal RNA [K01979]
* 126312922: small subunit 18S ribosomal RNA [K01979]
* 126312924: small subunit 18S ribosomal RNA [K01979]
* 126312925: small subunit 18S ribosomal RNA [K01979]
* 126312926: small subunit 18S ribosomal RNA [K01979]
* 126312927: small subunit 18S ribosomal RNA [K01979]
* 126312928: small subunit 18S ribosomal RNA [K01979]
* 126312929: small subunit 18S ribosomal RNA [K01979]
* 126312930: small subunit 18S ribosomal RNA [K01979]
* 126312932: small subunit 18S ribosomal RNA [K01979]
* 126312998: small subunit 18S ribosomal RNA [K01979]
* 126312999: small subunit 18S ribosomal RNA [K01979]
* 126313000: small subunit 18S ribosomal RNA [K01979]
* 126313002: small subunit 18S ribosomal RNA [K01979]
* 126313003: small subunit 18S ribosomal RNA [K01979]
* 126313004: small subunit 18S ribosomal RNA [K01979]
* 126313005: small subunit 18S ribosomal RNA [K01979]
* 126313006: small subunit 18S ribosomal RNA [K01979]
* 126313007: small subunit 18S ribosomal RNA [K01979]
* 126313010: small subunit 18S ribosomal RNA [K01979]
* 126313011: small subunit 18S ribosomal RNA [K01979]
* 126313012: small subunit 18S ribosomal RNA [K01979]
* 126313013: small subunit 18S ribosomal RNA [K01979]
* 126313015: small subunit 18S ribosomal RNA [K01979]
* 126313016: small subunit 18S ribosomal RNA [K01979]
* 126313017: small subunit 18S ribosomal RNA [K01979]
* 126313018: small subunit 18S ribosomal RNA [K01979]
* 126313019: small subunit 18S ribosomal RNA [K01979]
* 126313279: small subunit 18S ribosomal RNA [K01979]
* 126313280: small subunit 18S ribosomal RNA [K01979]
* 126313281: small subunit 18S ribosomal RNA [K01979]
* 126313284: small subunit 18S ribosomal RNA [K01979]
* 126313285: small subunit 18S ribosomal RNA [K01979]
* 126313286: small subunit 18S ribosomal RNA [K01979]
* 126313458: small subunit 18S ribosomal RNA [K01979]
* 126313459: small subunit 18S ribosomal RNA [K01979]
* 126313460: small subunit 18S ribosomal RNA [K01979]
* 126313461: small subunit 18S ribosomal RNA [K01979]
* 126313462: small subunit 18S ribosomal RNA [K01979]
* 126313463: small subunit 18S ribosomal RNA [K01979]
* 126313464: small subunit 18S ribosomal RNA [K01979]
* 126313466: small subunit 18S ribosomal RNA [K01979]
* 126313467: small subunit 18S ribosomal RNA [K01979]
* 126313469: small subunit 18S ribosomal RNA [K01979]
* 126313470: small subunit 18S ribosomal RNA [K01979]
* 126313471: small subunit 18S ribosomal RNA [K01979]
* 126313472: small subunit 18S ribosomal RNA [K01979]
* 126313473: small subunit 18S ribosomal RNA [K01979]
* 126313474: small subunit 18S ribosomal RNA [K01979]
* 126313475: small subunit 18S ribosomal RNA [K01979]
* 126313476: small subunit 18S ribosomal RNA [K01979]
* 126313478: small subunit 18S ribosomal RNA [K01979]
* 126313480: small subunit 18S ribosomal RNA [K01979]
* 126313481: small subunit 18S ribosomal RNA [K01979]
* 126313482: small subunit 18S ribosomal RNA [K01979]
* 126313483: small subunit 18S ribosomal RNA [K01979]
* 126313484: small subunit 18S ribosomal RNA [K01979]
* 126313485: small subunit 18S ribosomal RNA [K01979]
* 126313486: small subunit 18S ribosomal RNA [K01979]
* 126313487: small subunit 18S ribosomal RNA [K01979]
* 126313488: small subunit 18S ribosomal RNA [K01979]
* 126313491: small subunit 18S ribosomal RNA [K01979]
* 126313492: small subunit 18S ribosomal RNA [K01979]
* 126313493: small subunit 18S ribosomal RNA [K01979]
* 126313494: small subunit 18S ribosomal RNA [K01979]
* 126313495: small subunit 18S ribosomal RNA [K01979]
* 126313496: small subunit 18S ribosomal RNA [K01979]
* 126313497: small subunit 18S ribosomal RNA [K01979]
* 126313498: small subunit 18S ribosomal RNA [K01979]
* 126313499: small subunit 18S ribosomal RNA [K01979]
* 126313500: small subunit 18S ribosomal RNA [K01979]
* 126313503: small subunit 18S ribosomal RNA [K01979]
* 126313504: small subunit 18S ribosomal RNA [K01979]
* 126313505: small subunit 18S ribosomal RNA [K01979]
* 126313506: small subunit 18S ribosomal RNA [K01979]
* 126313507: small subunit 18S ribosomal RNA [K01979]
* 126313508: small subunit 18S ribosomal RNA [K01979]
* 126313509: small subunit 18S ribosomal RNA [K01979]
* 126313510: small subunit 18S ribosomal RNA [K01979]
* 126313511: small subunit 18S ribosomal RNA [K01979]
* 126313513: small subunit 18S ribosomal RNA [K01979]
* 126313515: small subunit 18S ribosomal RNA [K01979]
* 126313516: small subunit 18S ribosomal RNA [K01979]
* 126313517: small subunit 18S ribosomal RNA [K01979]
* 126313518: small subunit 18S ribosomal RNA [K01979]
* 126313519: small subunit 18S ribosomal RNA [K01979]
* 126313520: small subunit 18S ribosomal RNA [K01979]
* 126313521: small subunit 18S ribosomal RNA [K01979]
* 126313522: small subunit 18S ribosomal RNA [K01979]
* 126313524: small subunit 18S ribosomal RNA [K01979]
* 126313525: small subunit 18S ribosomal RNA [K01979]
* 126313527: small subunit 18S ribosomal RNA [K01979]
* 126313528: small subunit 18S ribosomal RNA [K01979]
* 126313529: small subunit 18S ribosomal RNA [K01979]
* 126313530: small subunit 18S ribosomal RNA [K01979]
* 126313531: small subunit 18S ribosomal RNA [K01979]
* 126313532: small subunit 18S ribosomal RNA [K01979]
* 126313533: small subunit 18S ribosomal RNA [K01979]
* 126313536: small subunit 18S ribosomal RNA [K01979]
* 126313670: small subunit 18S ribosomal RNA [K01979]
* 126313671: small subunit 18S ribosomal RNA [K01979]
* 126313672: small subunit 18S ribosomal RNA [K01979]
* 126313673: small subunit 18S ribosomal RNA [K01979]
* 126313693: small subunit 18S ribosomal RNA [K01979]
* 126313694: small subunit 18S ribosomal RNA [K01979]
* 126313695: small subunit 18S ribosomal RNA [K01979]
* 126313696: small subunit 18S ribosomal RNA [K01979]
* 126313697: small subunit 18S ribosomal RNA [K01979]
* 126313699: small subunit 18S ribosomal RNA [K01979]
* 126313700: small subunit 18S ribosomal RNA [K01979]
* 126313750: small subunit 18S ribosomal RNA [K01979]
* 126313751: small subunit 18S ribosomal RNA [K01979]
* 126313752: small subunit 18S ribosomal RNA [K01979]
* 126313755: small subunit 18S ribosomal RNA [K01979]
* 126313756: small subunit 18S ribosomal RNA [K01979]
* 126313757: small subunit 18S ribosomal RNA [K01979]
* 126313758: small subunit 18S ribosomal RNA [K01979]
* 126313759: small subunit 18S ribosomal RNA [K01979]
* 126313760: small subunit 18S ribosomal RNA [K01979]
* 126313761: small subunit 18S ribosomal RNA [K01979]
* 126313762: small subunit 18S ribosomal RNA [K01979]
* 126313763: small subunit 18S ribosomal RNA [K01979]
* 126313765: small subunit 18S ribosomal RNA [K01979]
* 126313767: small subunit 18S ribosomal RNA [K01979]
* 126313768: small subunit 18S ribosomal RNA [K01979]
* 126313769: small subunit 18S ribosomal RNA [K01979]
* 126313770: small subunit 18S ribosomal RNA [K01979]
* 126313771: small subunit 18S ribosomal RNA [K01979]
* 126313772: small subunit 18S ribosomal RNA [K01979]
* 126313773: small subunit 18S ribosomal RNA [K01979]
* 126313774: small subunit 18S ribosomal RNA [K01979]
* 126313784: small subunit 18S ribosomal RNA [K01979]
* 126313791: small subunit 18S ribosomal RNA [K01979]
* 126313792: small subunit 18S ribosomal RNA [K01979]
* 126313796: small subunit 18S ribosomal RNA [K01979]
* 126314054: small subunit 18S ribosomal RNA [K01979]
* 126314055: small subunit 18S ribosomal RNA [K01979]
* 126314078: small subunit 18S ribosomal RNA [K01979]
* 126314079: small subunit 18S ribosomal RNA [K01979]
* 126314113: small subunit 18S ribosomal RNA [K01979]
* 126314114: small subunit 18S ribosomal RNA [K01979]
* 126314115: small subunit 18S ribosomal RNA [K01979]
* 126314117: small subunit 18S ribosomal RNA [K01979]
* 126314118: small subunit 18S ribosomal RNA [K01979]
* 126314120: small subunit 18S ribosomal RNA [K01979]
* 126314121: small subunit 18S ribosomal RNA [K01979]
* 126314122: small subunit 18S ribosomal RNA [K01979]
* 126314123: small subunit 18S ribosomal RNA [K01979]
* 126314124: small subunit 18S ribosomal RNA [K01979]
* 126314125: small subunit 18S ribosomal RNA [K01979]
* 126314126: small subunit 18S ribosomal RNA [K01979]
* 126314128: small subunit 18S ribosomal RNA [K01979]
* 126314129: small subunit 18S ribosomal RNA [K01979]
* 126314130: small subunit 18S ribosomal RNA [K01979]
* 126314132: small subunit 18S ribosomal RNA [K01979]
* 126314133: small subunit 18S ribosomal RNA [K01979]
* 126314134: small subunit 18S ribosomal RNA [K01979]
* 126314135: small subunit 18S ribosomal RNA [K01979]
* 126314155: small subunit 18S ribosomal RNA [K01979]
* 126314156: small subunit 18S ribosomal RNA [K01979]
* 126314165: small subunit 18S ribosomal RNA [K01979]
* 126314167: small subunit 18S ribosomal RNA [K01979]
* 126314174: small subunit 18S ribosomal RNA [K01979]
* 126314175: small subunit 18S ribosomal RNA [K01979]
* 126314293: small subunit 18S ribosomal RNA [K01979]
* 126314294: small subunit 18S ribosomal RNA [K01979]
* 126314295: small subunit 18S ribosomal RNA [K01979]
* 126314296: small subunit 18S ribosomal RNA [K01979]
* 126314297: small subunit 18S ribosomal RNA [K01979]
* 126314298: small subunit 18S ribosomal RNA [K01979]
* 126314300: small subunit 18S ribosomal RNA [K01979]
* 126314302: small subunit 18S ribosomal RNA [K01979]
* 126314303: small subunit 18S ribosomal RNA [K01979]
* 126314319: small subunit 18S ribosomal RNA [K01979]
* 126314320: small subunit 18S ribosomal RNA [K01979]
* 126314321: small subunit 18S ribosomal RNA [K01979]
* 126314322: small subunit 18S ribosomal RNA [K01979]
* 126314324: small subunit 18S ribosomal RNA [K01979]
* 126314325: small subunit 18S ribosomal RNA [K01979]
* 126314367: small subunit 18S ribosomal RNA [K01979]
* 126314369: small subunit 18S ribosomal RNA [K01979]
* 126314370: small subunit 18S ribosomal RNA [K01979]
* 126314371: small subunit 18S ribosomal RNA [K01979]
* 126314372: small subunit 18S ribosomal RNA [K01979]
* 126314373: small subunit 18S ribosomal RNA [K01979]
* 126314374: small subunit 18S ribosomal RNA [K01979]
* 126314375: small subunit 18S ribosomal RNA [K01979]
* 126314376: small subunit 18S ribosomal RNA [K01979]
* 126314378: small subunit 18S ribosomal RNA [K01979]
* 126314380: small subunit 18S ribosomal RNA [K01979]
* 126314381: small subunit 18S ribosomal RNA [K01979]
* 126314382: small subunit 18S ribosomal RNA [K01979]
* 126314383: small subunit 18S ribosomal RNA [K01979]
* 126314384: small subunit 18S ribosomal RNA [K01979]
* 126315174: small subunit 18S ribosomal RNA [K01979]
* 126315175: small subunit 18S ribosomal RNA [K01979]
* 126315176: small subunit 18S ribosomal RNA [K01979]
* 126315178: small subunit 18S ribosomal RNA [K01979]
* 126315179: small subunit 18S ribosomal RNA [K01979]
* 126315181: small subunit 18S ribosomal RNA [K01979]
* 126315182: small subunit 18S ribosomal RNA [K01979]
* 126315183: small subunit 18S ribosomal RNA [K01979]
* 126315184: small subunit 18S ribosomal RNA [K01979]
* 126315185: small subunit 18S ribosomal RNA [K01979]
* 126315186: small subunit 18S ribosomal RNA [K01979]
* 126315187: small subunit 18S ribosomal RNA [K01979]
* 126315188: small subunit 18S ribosomal RNA [K01979]
* 126315190: small subunit 18S ribosomal RNA [K01979]
* 126315192: small subunit 18S ribosomal RNA [K01979]
* 126315193: small subunit 18S ribosomal RNA [K01979]
* 126315194: small subunit 18S ribosomal RNA [K01979]
* 126315195: small subunit 18S ribosomal RNA [K01979]
* 126315196: small subunit 18S ribosomal RNA [K01979]
* 126315197: small subunit 18S ribosomal RNA [K01979]
* 126315198: small subunit 18S ribosomal RNA [K01979]
* 126315199: small subunit 18S ribosomal RNA [K01979]
* 126315841: small subunit 18S ribosomal RNA [K01979]
* 126315848: small subunit 18S ribosomal RNA [K01979]
* 126315849: small subunit 18S ribosomal RNA [K01979]
* 126315883: small subunit 18S ribosomal RNA [K01979]
* 126315884: small subunit 18S ribosomal RNA [K01979]
* 126315885: small subunit 18S ribosomal RNA [K01979]
* 126315886: small subunit 18S ribosomal RNA [K01979]
* 126315887: small subunit 18S ribosomal RNA [K01979]
* 126315890: small subunit 18S ribosomal RNA [K01979]
* 126315891: small subunit 18S ribosomal RNA [K01979]
* 126315892: small subunit 18S ribosomal RNA [K01979]
* 126315893: small subunit 18S ribosomal RNA [K01979]
* 126315894: small subunit 18S ribosomal RNA [K01979]
* 126315895: small subunit 18S ribosomal RNA [K01979]
* 126315896: small subunit 18S ribosomal RNA [K01979]
* 126315897: small subunit 18S ribosomal RNA [K01979]
* 126315898: small subunit 18S ribosomal RNA [K01979]
* 126315901: small subunit 18S ribosomal RNA [K01979]
* 126315903: small subunit 18S ribosomal RNA [K01979]
* 126315904: small subunit 18S ribosomal RNA [K01979]
* 126315905: small subunit 18S ribosomal RNA [K01979]
* 126315906: small subunit 18S ribosomal RNA [K01979]
* 126315907: small subunit 18S ribosomal RNA [K01979]
* 126315924: small subunit 18S ribosomal RNA [K01979]
* 126315956: small subunit 18S ribosomal RNA [K01979]
* 126315957: small subunit 18S ribosomal RNA [K01979]
* 126315958: small subunit 18S ribosomal RNA [K01979]
* 126315959: small subunit 18S ribosomal RNA [K01979]
* 126315960: small subunit 18S ribosomal RNA [K01979]
* 126315963: small subunit 18S ribosomal RNA [K01979]
* 126315964: small subunit 18S ribosomal RNA [K01979]
* 126315965: small subunit 18S ribosomal RNA [K01979]
* 126315966: small subunit 18S ribosomal RNA [K01979]
* 126315967: small subunit 18S ribosomal RNA [K01979]
* 126315968: small subunit 18S ribosomal RNA [K01979]
* 126315969: small subunit 18S ribosomal RNA [K01979]
* 126315970: small subunit 18S ribosomal RNA [K01979]
* 126315971: small subunit 18S ribosomal RNA [K01979]
* 126315972: small subunit 18S ribosomal RNA [K01979]
* 126315975: small subunit 18S ribosomal RNA [K01979]
* 126315976: small subunit 18S ribosomal RNA [K01979]
* 126315977: small subunit 18S ribosomal RNA [K01979]
* 126315978: small subunit 18S ribosomal RNA [K01979]
* 126315979: small subunit 18S ribosomal RNA [K01979]
* 126315980: small subunit 18S ribosomal RNA [K01979]
* 126316468: small subunit 18S ribosomal RNA [K01979]
* 126316469: small subunit 18S ribosomal RNA [K01979]
* 126316470: small subunit 18S ribosomal RNA [K01979]
* 126316471: small subunit 18S ribosomal RNA [K01979]
* 126316472: small subunit 18S ribosomal RNA [K01979]
* 126316474: small subunit 18S ribosomal RNA [K01979]
* 126316534: small subunit 18S ribosomal RNA [K01979]
* 126316535: small subunit 18S ribosomal RNA [K01979]
* 126316536: small subunit 18S ribosomal RNA [K01979]
* 126316537: small subunit 18S ribosomal RNA [K01979]
* 126316538: small subunit 18S ribosomal RNA [K01979]
* 126316539: small subunit 18S ribosomal RNA [K01979]
* 126316540: small subunit 18S ribosomal RNA [K01979]
* 126316543: small subunit 18S ribosomal RNA [K01979]
* 126316544: small subunit 18S ribosomal RNA [K01979]
* 126316545: small subunit 18S ribosomal RNA [K01979]
* 126316546: small subunit 18S ribosomal RNA [K01979]
* 126316547: small subunit 18S ribosomal RNA [K01979]
* 126316548: small subunit 18S ribosomal RNA [K01979]
* 126316549: small subunit 18S ribosomal RNA [K01979]
* 126316550: small subunit 18S ribosomal RNA [K01979]
* 126316551: small subunit 18S ribosomal RNA [K01979]
* 126316552: small subunit 18S ribosomal RNA [K01979]
* 126316555: small subunit 18S ribosomal RNA [K01979]
* 126316556: small subunit 18S ribosomal RNA [K01979]
* 126316557: small subunit 18S ribosomal RNA [K01979]
* 126316558: small subunit 18S ribosomal RNA [K01979]
* 126316559: small subunit 18S ribosomal RNA [K01979]
* 126316562: small subunit 18S ribosomal RNA [K01979]
* 126316563: small subunit 18S ribosomal RNA [K01979]
* 126316565: small subunit 18S ribosomal RNA [K01979]
* 126316566: small subunit 18S ribosomal RNA [K01979]
* 126316567: small subunit 18S ribosomal RNA [K01979]
* 126316568: small subunit 18S ribosomal RNA [K01979]
* 126316636: small subunit 18S ribosomal RNA [K01979]
* 126316637: small subunit 18S ribosomal RNA [K01979]
* 126316638: small subunit 18S ribosomal RNA [K01979]
* 126316639: small subunit 18S ribosomal RNA [K01979]
* 126316640: small subunit 18S ribosomal RNA [K01979]
* 126316643: small subunit 18S ribosomal RNA [K01979]
* 126316644: small subunit 18S ribosomal RNA [K01979]
* 126316645: small subunit 18S ribosomal RNA [K01979]
* 126316646: small subunit 18S ribosomal RNA [K01979]
* 126316647: small subunit 18S ribosomal RNA [K01979]
* 126316649: small subunit 18S ribosomal RNA [K01979]
* 126316650: small subunit 18S ribosomal RNA [K01979]
* 126316651: small subunit 18S ribosomal RNA [K01979]
* 126316652: small subunit 18S ribosomal RNA [K01979]
* 126316654: small subunit 18S ribosomal RNA [K01979]
* 126316655: small subunit 18S ribosomal RNA [K01979]
* 126316656: small subunit 18S ribosomal RNA [K01979]
* 126316657: small subunit 18S ribosomal RNA [K01979]
* 126316658: small subunit 18S ribosomal RNA [K01979]
* 126316659: small subunit 18S ribosomal RNA [K01979]
* 126316661: small subunit 18S ribosomal RNA [K01979]
* 126316662: small subunit 18S ribosomal RNA [K01979]
* 126316663: small subunit 18S ribosomal RNA [K01979]
* 126316665: small subunit 18S ribosomal RNA [K01979]
* 126316841: small subunit 18S ribosomal RNA [K01979]
* 126316842: small subunit 18S ribosomal RNA [K01979]
* 126316857: small subunit 18S ribosomal RNA [K01979]
* 126316858: small subunit 18S ribosomal RNA [K01979]
* 126316861: small subunit 18S ribosomal RNA [K01979]
* 126316863: small subunit 18S ribosomal RNA [K01979]
* 126316864: small subunit 18S ribosomal RNA [K01979]
* 126316865: small subunit 18S ribosomal RNA [K01979]
* 126316866: small subunit 18S ribosomal RNA [K01979]
* 126316867: small subunit 18S ribosomal RNA [K01979]
* 126316868: small subunit 18S ribosomal RNA [K01979]
* 126316869: small subunit 18S ribosomal RNA [K01979]
* 126316870: small subunit 18S ribosomal RNA [K01979]
* 126316872: small subunit 18S ribosomal RNA [K01979]
* 126316889: small subunit 18S ribosomal RNA [K01979]
* 126316890: small subunit 18S ribosomal RNA [K01979]
* 126316891: small subunit 18S ribosomal RNA [K01979]
* 126316900: small subunit 18S ribosomal RNA [K01979]
* 126317029: small subunit 18S ribosomal RNA [K01979]
* 126317030: small subunit 18S ribosomal RNA [K01979]
* 126317033: small subunit 18S ribosomal RNA [K01979]
* 126317034: small subunit 18S ribosomal RNA [K01979]
* 126317035: small subunit 18S ribosomal RNA [K01979]
* 126317036: small subunit 18S ribosomal RNA [K01979]
* 126317037: small subunit 18S ribosomal RNA [K01979]
* 126317038: small subunit 18S ribosomal RNA [K01979]
* 126317039: small subunit 18S ribosomal RNA [K01979]
* 126317040: small subunit 18S ribosomal RNA [K01979]
* 126317041: small subunit 18S ribosomal RNA [K01979]
* 126317043: small subunit 18S ribosomal RNA [K01979]
* 126317045: small subunit 18S ribosomal RNA [K01979]
* 126317067: small subunit 18S ribosomal RNA [K01979]
* 126317068: small subunit 18S ribosomal RNA [K01979]
* 126317128: small subunit 18S ribosomal RNA [K01979]
* 126317135: small subunit 18S ribosomal RNA [K01979]
* 126317136: small subunit 18S ribosomal RNA [K01979]
* 126317167: small subunit 18S ribosomal RNA [K01979]
* 126317169: small subunit 18S ribosomal RNA [K01979]
* 126317170: small subunit 18S ribosomal RNA [K01979]
* 126317172: small subunit 18S ribosomal RNA [K01979]
* 126317173: small subunit 18S ribosomal RNA [K01979]
* 126317174: small subunit 18S ribosomal RNA [K01979]
* 126317175: small subunit 18S ribosomal RNA [K01979]
* 126317176: small subunit 18S ribosomal RNA [K01979]
* 126317177: small subunit 18S ribosomal RNA [K01979]
* 126317178: small subunit 18S ribosomal RNA [K01979]
* 126317179: small subunit 18S ribosomal RNA [K01979]
* 126317181: small subunit 18S ribosomal RNA [K01979]
* 126317183: small subunit 18S ribosomal RNA [K01979]
* 126317184: small subunit 18S ribosomal RNA [K01979]
* 126317185: small subunit 18S ribosomal RNA [K01979]
* 126317186: small subunit 18S ribosomal RNA [K01979]
* 126317187: small subunit 18S ribosomal RNA [K01979]
* 126317188: small subunit 18S ribosomal RNA [K01979]
* 126317189: small subunit 18S ribosomal RNA [K01979]
* 126317190: small subunit 18S ribosomal RNA [K01979]
* 126317191: small subunit 18S ribosomal RNA [K01979]
* 126317194: small subunit 18S ribosomal RNA [K01979]
* 126317195: small subunit 18S ribosomal RNA [K01979]
* 126317196: small subunit 18S ribosomal RNA [K01979]
* 126317197: small subunit 18S ribosomal RNA [K01979]
* 126317198: small subunit 18S ribosomal RNA [K01979]
* 126317199: small subunit 18S ribosomal RNA [K01979]
* 126317200: small subunit 18S ribosomal RNA [K01979]
* 126317201: small subunit 18S ribosomal RNA [K01979]
* 126317202: small subunit 18S ribosomal RNA [K01979]
* 126317203: small subunit 18S ribosomal RNA [K01979]
* 126317206: small subunit 18S ribosomal RNA [K01979]
* 126317207: small subunit 18S ribosomal RNA [K01979]
* 126317208: small subunit 18S ribosomal RNA [K01979]
* 126317209: small subunit 18S ribosomal RNA [K01979]
* 126317210: small subunit 18S ribosomal RNA [K01979]
* 126317211: small subunit 18S ribosomal RNA [K01979]
* 126317212: small subunit 18S ribosomal RNA [K01979]
* 126317213: small subunit 18S ribosomal RNA [K01979]
* 126317214: small subunit 18S ribosomal RNA [K01979]
* 126317216: small subunit 18S ribosomal RNA [K01979]
* 126317218: small subunit 18S ribosomal RNA [K01979]
* 126317219: small subunit 18S ribosomal RNA [K01979]
* 126317220: small subunit 18S ribosomal RNA [K01979]
* 126317221: small subunit 18S ribosomal RNA [K01979]
* 126317222: small subunit 18S ribosomal RNA [K01979]
* 126317223: small subunit 18S ribosomal RNA [K01979]
* 126317224: small subunit 18S ribosomal RNA [K01979]
* 126317225: small subunit 18S ribosomal RNA [K01979]
* 126317227: small subunit 18S ribosomal RNA [K01979]
* 126317228: small subunit 18S ribosomal RNA [K01979]
* 126317230: small subunit 18S ribosomal RNA [K01979]
* 126317231: small subunit 18S ribosomal RNA [K01979]
* 126317232: small subunit 18S ribosomal RNA [K01979]
* 126317233: small subunit 18S ribosomal RNA [K01979]
* 126317234: small subunit 18S ribosomal RNA [K01979]
* 126317235: small subunit 18S ribosomal RNA [K01979]
* 126317236: small subunit 18S ribosomal RNA [K01979]
* 126317239: small subunit 18S ribosomal RNA [K01979]
* 126317240: small subunit 18S ribosomal RNA [K01979]
* 126317241: small subunit 18S ribosomal RNA [K01979]
* 126317243: small subunit 18S ribosomal RNA [K01979]
* 126317244: small subunit 18S ribosomal RNA [K01979]
* 126317245: small subunit 18S ribosomal RNA [K01979]
* 126317246: small subunit 18S ribosomal RNA [K01979]
* 126317247: small subunit 18S ribosomal RNA [K01979]
* 126317248: small subunit 18S ribosomal RNA [K01979]
* 126317250: small subunit 18S ribosomal RNA [K01979]
* 126317251: small subunit 18S ribosomal RNA [K01979]
* 126317252: small subunit 18S ribosomal RNA [K01979]
* 126317253: small subunit 18S ribosomal RNA [K01979]
* 126317255: small subunit 18S ribosomal RNA [K01979]
* 126317402: small subunit 18S ribosomal RNA [K01979]
* 126317403: small subunit 18S ribosomal RNA [K01979]
* 126317404: small subunit 18S ribosomal RNA [K01979]
* 126317405: small subunit 18S ribosomal RNA [K01979]
* 126317406: small subunit 18S ribosomal RNA [K01979]
* 126317407: small subunit 18S ribosomal RNA [K01979]
* 126317408: small subunit 18S ribosomal RNA [K01979]
* 126317410: small subunit 18S ribosomal RNA [K01979]
* 126317412: small subunit 18S ribosomal RNA [K01979]
* 126317413: small subunit 18S ribosomal RNA [K01979]
* 126317414: small subunit 18S ribosomal RNA [K01979]
* 126317415: small subunit 18S ribosomal RNA [K01979]
* 126317416: small subunit 18S ribosomal RNA [K01979]
* 126317417: small subunit 18S ribosomal RNA [K01979]
* 126317418: small subunit 18S ribosomal RNA [K01979]
* 126317419: small subunit 18S ribosomal RNA [K01979]
* 126317420: small subunit 18S ribosomal RNA [K01979]
* 126317423: small subunit 18S ribosomal RNA [K01979]
* 126317559: small subunit 18S ribosomal RNA [K01979]
* 126317560: small subunit 18S ribosomal RNA [K01979]
* 126317561: small subunit 18S ribosomal RNA [K01979]
* 126317562: small subunit 18S ribosomal RNA [K01979]
* 126317563: small subunit 18S ribosomal RNA [K01979]
* 126317564: small subunit 18S ribosomal RNA [K01979]
* 126317566: small subunit 18S ribosomal RNA [K01979]
* 126317567: small subunit 18S ribosomal RNA [K01979]
* 126317568: small subunit 18S ribosomal RNA [K01979]
* 126317570: small subunit 18S ribosomal RNA [K01979]
* 126317571: small subunit 18S ribosomal RNA [K01979]
* 126317572: small subunit 18S ribosomal RNA [K01979]
* 126317573: small subunit 18S ribosomal RNA [K01979]
* 126317574: small subunit 18S ribosomal RNA [K01979]
* 126317575: small subunit 18S ribosomal RNA [K01979]
* 126317576: small subunit 18S ribosomal RNA [K01979]
* 126317578: small subunit 18S ribosomal RNA [K01979]
* 126317600: small subunit 18S ribosomal RNA [K01979]
* 126317601: small subunit 18S ribosomal RNA [K01979]
* 126317603: small subunit 18S ribosomal RNA [K01979]
* 126317604: small subunit 18S ribosomal RNA [K01979]
* 126317605: small subunit 18S ribosomal RNA [K01979]
* 126317607: small subunit 18S ribosomal RNA [K01979]
